One subsystem of AGORA2 Staphylococcus lugdunensis ACS 027 V Sch2, a genome-scale metabolic model of Staphylococcus lugdunensis ACS 027 V Sch2, version 2.01: 7 reactions and 14 genes.

- 4-Aminobutanal + H2O + NAD+ => 4-Aminobutanoate + 2 H+ + NADH in the cytosol. Aminobutyraldehyde Dehydrogenase (EC 1.2.1.-, 1.2.1.19, 1.2.1.3), encoded by (WP_002478953.1 or HMPREF9308_RS08085 or HMPREF9308_RS00250 or WP_002460439.1 or WP_002477933.1) or (HMPREF9308_RS02600 or WP_002478206.1).
- 4-Aminobutanal + H2O + NADP+ <=> 4-Aminobutanoate + 2 H+ + NADPH in the cytosol. 4-Aminobutyraldehyde:nad[c]+ oxidoreductase (EC 1.2.1.3), encoded by WP_002477933.1 or WP_002460439.1 or HMPREF9308_RS00250 or HMPREF9308_RS08085 or WP_002478953.1.
- beta-Alanyl-CoA <=> H+ + Ammonium + acryloyl-CoA(4-) in the cytosol. beta-Alanyl-CoA cmmonia-lyase, encoded by HMPREF9308_RS04625 or WP_002478439.1.
- beta-Aminopropion aldehyde + H2O + NAD+ => beta-alanine + 2 H+ + NADH in the cytosol. Beta-Aminopropion Aldehyde:NAD+ Oxidoreductase, encoded by WP_002460439.1 or WP_002477933.1 or HMPREF9308_RS08085 or HMPREF9308_RS00250 or WP_002478953.1.
- beta-alanine + Pyruvate <=> L-alanine + 3-oxopropanoate in the cytosol. B-alanine-pyruvate aminotransferase (EC 2.6.1.18), encoded by dat [WP_002458821.1].
- beta-Alanopine + H2O + NAD+ <=> beta-alanine + H+ + NADH + Pyruvate in the cytosol. N-(D-1-carboxyethyl)-beta-alanine:NAD+ oxidoreductase(beta-alanine-forming), encoded by HMPREF9308_RS02755 or AL499_RS01960 [WP_002459164.1].
- H2O + N-Acetyl-beta-alanine <=> Acetate + beta-alanine in the cytosol. N-Acetyl-beta-alanine amidohydrolase, encoded by WP_002479013.1 or HMPREF9308_RS08560.

Subsystem: Beta-alanine metabolism